A KEGG organism pathway
Organism: Aliarcobacter lanthieri (Prokaryotes > Bacteria > Campylobacterota > Aliarcobacter)
Projected from a reference pathway through KEGG orthologs, so not all of it need apply to this organism.

Reactions
* UDP-N-acetyl-alpha-D-glucosamine => UDP-N-acetyl-3-(1-carboxyvinyl)-D-glucosamine. Phosphoenolpyruvate + UDP-N-acetyl-alpha-D-glucosamine <=> UDP-N-acetyl-3-(1-carboxyvinyl)-D-glucosamine + Orthophosphate (R00660, EC 2.5.1.7). Catalysed by UDP-N-acetylglucosamine 1-carboxyvinyltransferase: murA (ALANTH_1789).
* UDP-N-acetyl-3-(1-carboxyvinyl)-D-glucosamine => UDP-N-acetylmuramate. UDP-N-acetylmuramate + NAD+ <=> UDP-N-acetyl-3-(1-carboxyvinyl)-D-glucosamine + NADH + H+ (R03191, EC 1.3.1.98). Catalysed by UDP-N-acetylmuramate dehydrogenase: murB (ALANTH_2140).
* UDP-N-acetylmuramate => UDP-N-acetylmuramoyl-L-alanine. ATP + UDP-N-acetylmuramate + L-Alanine <=> ADP + Orthophosphate + UDP-N-acetylmuramoyl-L-alanine (R03193, EC 6.3.2.8). Catalysed by UDP-N-acetylmuramate--alanine ligase: murC (ALANTH_0267).
* UDP-N-acetylmuramoyl-L-alanine => UDP-N-acetylmuramoyl-L-alanyl-D-glutamate. ATP + UDP-N-acetylmuramoyl-L-alanine + D-Glutamate <=> ADP + Orthophosphate + UDP-N-acetylmuramoyl-L-alanyl-D-glutamate (R02783, EC 6.3.2.9). Catalysed by UDP-N-acetylmuramoylalanine--D-glutamate ligase: murD (ALANTH_1825).
* UDP-N-acetylmuramoyl-L-alanyl-gamma-D-glutamyl-L-lysine + D-Alanyl-D-alanine => UDPMurNAc(oyl-L-Ala-D-gamma-Glu-L-Lys-D-Ala-D-Ala). ATP + UDP-N-acetylmuramoyl-L-alanyl-gamma-D-glutamyl-L-lysine + D-Alanyl-D-alanine <=> ADP + Orthophosphate + UDPMurNAc(oyl-L-Ala-D-gamma-Glu-L-Lys-D-Ala-D-Ala) (R04573, EC 6.3.2.10). Catalysed by UDP-N-acetylmuramoyl-tripeptide--D-alanyl-D-alanine ligase: murF (ALANTH_0741).
* UDPMurNAc(oyl-L-Ala-D-gamma-Glu-L-Lys-D-Ala-D-Ala) + di-trans,poly-cis-Undecaprenyl phosphate => MurAc(oyl-L-Ala-D-gamma-Glu-L-Lys-D-Ala-D-Ala)-diphospho-undecaprenol. UDPMurNAc(oyl-L-Ala-D-gamma-Glu-L-Lys-D-Ala-D-Ala) + di-trans,poly-cis-Undecaprenyl phosphate <=> UMP + MurAc(oyl-L-Ala-D-gamma-Glu-L-Lys-D-Ala-D-Ala)-diphospho-undecaprenol (R05629, EC 2.7.8.13). Catalysed by phospho-N-acetylmuramoyl-pentapeptide-transferase: mraY (ALANTH_1826).
* MurAc(oyl-L-Ala-D-gamma-Glu-L-Lys-D-Ala-D-Ala)-diphospho-undecaprenol => Undecaprenyl-diphospho-N-acetylmuramoyl-(N-acetylglucosamine)-L-alanyl-gamma-D-glutamyl-L-lysyl-D-alanyl-D-alanine. MurAc(oyl-L-Ala-D-gamma-Glu-L-Lys-D-Ala-D-Ala)-diphospho-undecaprenol + UDP-N-acetyl-alpha-D-glucosamine <=> Undecaprenyl-diphospho-N-acetylmuramoyl-(N-acetylglucosamine)-L-alanyl-gamma-D-glutamyl-L-lysyl-D-alanyl-D-alanine + UDP (R05662, EC 2.4.1.227). Catalysed by UDP-N-acetylglucosamine--N-acetylmuramyl-(pentapeptide) pyrophosphoryl-undecaprenol N-acetylglucosamine transferase: murG (ALANTH_1836).
* UDP-N-acetylmuramoyl-L-alanyl-D-glutamate => UDP-N-acetylmuramoyl-L-alanyl-gamma-D-glutamyl-meso-2,6-diaminopimelate. ATP + UDP-N-acetylmuramoyl-L-alanyl-D-glutamate + meso-2,6-Diaminoheptanedioate <=> ADP + Orthophosphate + UDP-N-acetylmuramoyl-L-alanyl-gamma-D-glutamyl-meso-2,6-diaminopimelate (R02788, EC 6.3.2.13). Catalysed by UDP-N-acetylmuramoyl-L-alanyl-D-glutamate--2,6-diaminopimelate ligase: murE (ALANTH_0556).
* UDP-N-acetylmuramoyl-L-alanyl-gamma-D-glutamyl-meso-2,6-diaminopimelate + D-Alanyl-D-alanine => UDP-N-acetylmuramoyl-L-alanyl-D-glutamyl-6-carboxy-L-lysyl-D-alanyl-D-alanine. ATP + UDP-N-acetylmuramoyl-L-alanyl-gamma-D-glutamyl-meso-2,6-diaminopimelate + D-Alanyl-D-alanine <=> ADP + Orthophosphate + UDP-N-acetylmuramoyl-L-alanyl-D-glutamyl-6-carboxy-L-lysyl-D-alanyl-D-alanine (R04617, EC 6.3.2.10). Catalysed by UDP-N-acetylmuramoyl-tripeptide--D-alanyl-D-alanine ligase: murF.
* UDP-N-acetylmuramoyl-L-alanyl-D-glutamyl-6-carboxy-L-lysyl-D-alanyl-D-alanine + di-trans,poly-cis-Undecaprenyl phosphate => Undecaprenyl-diphospho-N-acetylmuramoyl-L-alanyl-D-glutamyl-meso-2,6-diaminopimeloyl-D-alanyl-D-alanine. UDP-N-acetylmuramoyl-L-alanyl-D-glutamyl-6-carboxy-L-lysyl-D-alanyl-D-alanine + di-trans,poly-cis-Undecaprenyl phosphate <=> UMP + Undecaprenyl-diphospho-N-acetylmuramoyl-L-alanyl-D-glutamyl-meso-2,6-diaminopimeloyl-D-alanyl-D-alanine (R05630, EC 2.7.8.13). Catalysed by phospho-N-acetylmuramoyl-pentapeptide-transferase: mraY.
* Undecaprenyl-diphospho-N-acetylmuramoyl-L-alanyl-D-glutamyl-meso-2,6-diaminopimeloyl-D-alanyl-D-alanine => Undecaprenyl-diphospho-N-acetylmuramoyl-(N-acetylglucosamine)-L-alanyl-D-glutamyl-meso-2,6-diaminopimeloyl-D-alanyl-D-alanine. Undecaprenyl-diphospho-N-acetylmuramoyl-L-alanyl-D-glutamyl-meso-2,6-diaminopimeloyl-D-alanyl-D-alanine + UDP-N-acetyl-alpha-D-glucosamine <=> Undecaprenyl-diphospho-N-acetylmuramoyl-(N-acetylglucosamine)-L-alanyl-D-glutamyl-meso-2,6-diaminopimeloyl-D-alanyl-D-alanine + UDP (R05032, EC 2.4.1.227). Catalysed by UDP-N-acetylglucosamine--N-acetylmuramyl-(pentapeptide) pyrophosphoryl-undecaprenol N-acetylglucosamine transferase: murG.
* UDP-N-acetyl-3-(1-carboxyvinyl)-D-glucosamine => UDP-N-acetylmuramate. UDP-N-acetylmuramate + NADP+ <=> UDP-N-acetyl-3-(1-carboxyvinyl)-D-glucosamine + NADPH + H+ (R03192, EC 1.3.1.98). Catalysed by UDP-N-acetylmuramate dehydrogenase: murB.
* D-Alanine <=> D-Alanyl-D-alanine. ATP + 2 D-Alanine <=> ADP + Orthophosphate + D-Alanyl-D-alanine (R01150, EC 6.3.2.4). Catalysed by D-alanine-D-alanine ligase: ddlA (ALANTH_0739).
* trans,trans-Farnesyl diphosphate => di-trans,poly-cis-Undecaprenyl diphosphate. trans,trans-Farnesyl diphosphate + 8 Isopentenyl diphosphate <=> di-trans,poly-cis-Undecaprenyl diphosphate + 8 Diphosphate (R06447, EC 2.5.1.31). Catalysed by undecaprenyl diphosphate synthase: ispU (ALANTH_2098).
* di-trans,poly-cis-Undecaprenyl diphosphate => di-trans,poly-cis-Undecaprenyl phosphate. di-trans,poly-cis-Undecaprenyl diphosphate + H2O <=> di-trans,poly-cis-Undecaprenyl phosphate + Orthophosphate (R05627, EC 3.6.1.27). Catalysed by undecaprenyl-diphosphatase: bacA (ALANTH_1835).

Other genes on the map
* pbpA (ALANTH_1829): penicillin-binding protein 1A [K05366; EC 2.4.99.28, 3.4.16.4]
* mrdA (ALANTH_1410): penicillin-binding protein 2 [K05515; EC 3.4.16.4]
* ftsI (ALANTH_1838): cell division protein FtsI / penicillin-binding protein [K03587; EC 3.4.16.4]
* ALANTH_0153: D-alanyl-D-alanine carboxypeptidase, peptidase S11 family [K07258; EC 3.4.16.4]

This pathway is Peptidoglycan biosynthesis - Aliarcobacter lanthieri.
KEGG pathway alan00550
Class: Metabolism > Glycan biosynthesis and metabolism

Peptidoglycan is a macromolecule made of long aminosugar strands cross-linked by short peptides. It forms the cell wall in bacteria surrounding the cytoplasmic membrane. The glycan strands are typically comprised of repeating N-acetylglucosamine (GlcNAc) and N-acetylmuramic acid (MurNAc) disaccharides. Each MurNAc is linked to a peptide of three to five amino acid residues. Disaccharide subunits are first assembled on the cytoplasmic side of the bacterial membrane on a polyisoprenoid anchor (lipid I and II). Polymerization of disaccharide subunits by transglycosylases and cross-linking of glycan strands by transpeptidases occur on the other side of the membrane. Bacterial cell wall biosynthesis inhibitors form a major class of antibiotics.
